Protein glycosylation in Streptomyces violaceoruber

Class: Protein modification. Proteins placed by automatic annotation (unreviewed entries).

Other members. Genes: B1H20_13110 (A0A1V0UAZ2)
